Steroid hormone biosynthesis in unclassified Lachnospiraceae (metagenomic species pangenome msp_1123)
Subsystem of Gut microbiome atlas model msp_1123, a genome-scale metabolic model of unclassified Lachnospiraceae (metagenomic species pangenome msp_1123). It holds 4 reactions.
The model file names no subsystems; reactions are grouped by the subsystem or pathway that their identifiers have in BiGG, VMH, KEGG or MetaCyc, so a group may be only a fragment of its pathway.

reaction | equation | compartment | EC | gene rule | PMID
rxn03301: Cortolone:NAD+ oxidoreductase | NADH + H+ + Urocortisone -> NAD + Cortolone | cytosol | 1.1.1.53 | - | -
rxn03304: Cortol:NAD+ oxidoreductase | NADH + H+ + Urocortisol -> NAD + Cortol | cytosol | 1.1.1.53 | - | -
rxn03313: 3alpha,20alpha,21-Trihydroxy-5beta-pregnane-11-one:NAD+ | NADH + H+ + 5beta-Pregnane-3alpha,21-diol-11,20-dione -> NAD + 3alpha,20alpha,21-Trihydroxy-5beta-pregnane-11-one | cytosol | 1.1.1.53 | - | -
rxn03316: Pregnanediol:NAD+ oxidoreductase | NADH + H+ + 3alpha-Hydroxy-5beta-pregnane-20-one -> NAD + Diol | cytosol | 1.1.1.53 | - | -